L-valine biosynthesis in Zafaria cholistanensis

Class: Amino-acid biosynthesis. Proteins placed by automatic annotation (unreviewed entries).

Sub-pathway: L-valine from pyruvate
Step 1 of 4: acetolactate synthase (EC 2.2.1.6). Genes: NCCP1664_03770 (A0A5A7NM87), ilvH (NCCP1664_03780, A0A5A7NQ27)
  2 pyruvate + H(+) = (2S)-2-acetolactate + CO2 [RHEA:25249]
Step 2 of 4: ketol-acid reductoisomerase (NADP(+)) (EC 1.1.1.86); ketol-acid reductoisomerase [NAD(P)(+)] (EC 1.1.1.383). Genes: ilvC (NCCP1664_03790, A0A5A7NNZ2)
  (2R)-2,3-dihydroxy-3-methylbutanoate + NADP(+) = (2S)-2-acetolactate + NADPH + H(+) [RHEA:22068]
  (2R,3R)-2,3-dihydroxy-3-methylpentanoate + NADP(+) = (S)-2-ethyl-2-hydroxy-3-oxobutanoate + NADPH + H(+) [RHEA:13493]
Step 3 of 4: dihydroxy-acid dehydratase (EC 4.2.1.9). Genes: ilvD (NCCP1664_03760, A0A5A7NMU8)
  (2R)-2,3-dihydroxy-3-methylbutanoate = 3-methyl-2-oxobutanoate + H2O [RHEA:24809]
  (2R,3R)-2,3-dihydroxy-3-methylpentanoate = (S)-3-methyl-2-oxopentanoate + H2O [RHEA:27694]
Step 4 of 4: branched-chain-amino-acid transaminase (EC 2.6.1.42). Genes: ilvE (NCCP1664_03880, A0A5A7NQ34)
  L-isoleucine + 2-oxoglutarate = (S)-3-methyl-2-oxopentanoate + L-glutamate [RHEA:24801]
  L-leucine + 2-oxoglutarate = 4-methyl-2-oxopentanoate + L-glutamate [RHEA:18321]
  L-valine + 2-oxoglutarate = 3-methyl-2-oxobutanoate + L-glutamate [RHEA:24813]
